A KEGG organism pathway
Organism: Coniophora puteana (Eukaryotes > Fungi > Basidiomycetes > Agaricomycetes)
Projected from a reference pathway through KEGG orthologs, so not all of it need apply to this organism.

## Reaction sequence 1 (genes listed for only part of it)
Step 1: GTP => Formamidopyrimidine nucleoside triphosphate. GTP + H2O <=> Formamidopyrimidine nucleoside triphosphate (R00428, EC 3.5.4.16). Catalysed by GTP cyclohydrolase IA: CONPUDRAFT_89910.
Step 2: Formamidopyrimidine nucleoside triphosphate => 2,5-Diaminopyrimidine nucleoside triphosphate. Formamidopyrimidine nucleoside triphosphate + H2O <=> 2,5-Diaminopyrimidine nucleoside triphosphate + Formate (R05046, EC 3.5.4.16). Catalysed by GTP cyclohydrolase IA: CONPUDRAFT_89910.
Step 3: 2,5-Diaminopyrimidine nucleoside triphosphate <=> 2,5-Diamino-6-(5'-triphosphoryl-3',4'-trihydroxy-2'-oxopentyl)-amino-4-oxopyrimidine (R05048, EC 3.5.4.16). Catalysed by GTP cyclohydrolase IA: CONPUDRAFT_89910.
Step 4: 2,5-Diamino-6-(5'-triphosphoryl-3',4'-trihydroxy-2'-oxopentyl)-amino-4-oxopyrimidine => 7,8-Dihydroneopterin 3'-triphosphate. 7,8-Dihydroneopterin 3'-triphosphate + H2O <=> 2,5-Diamino-6-(5'-triphosphoryl-3',4'-trihydroxy-2'-oxopentyl)-amino-4-oxopyrimidine (R04639, EC 3.5.4.16). Catalysed by GTP cyclohydrolase IA: CONPUDRAFT_89910.
Step 5: 7,8-Dihydroneopterin 3'-triphosphate => Dihydroneopterin phosphate. Reaction R04638. No gene is listed for this step.
Step 6: Dihydroneopterin phosphate => 7,8-Dihydroneopterin. Reaction R04621. No gene is listed for this step.
Step 7: 7,8-Dihydroneopterin => 6-(Hydroxymethyl)-7,8-dihydropterin. 7,8-Dihydroneopterin <=> Glycolaldehyde + 6-(Hydroxymethyl)-7,8-dihydropterin (R03504, EC 4.1.2.25). Catalysed by dihydroneopterin aldolase / 2-amino-4-hydroxy-6-hydroxymethyldihydropteridine diphosphokinase / dihydropteroate synthase: CONPUDRAFT_166442.
Step 8: 6-(Hydroxymethyl)-7,8-dihydropterin => 6-Hydroxymethyl-7,8-dihydropterin diphosphate. ATP + 6-(Hydroxymethyl)-7,8-dihydropterin <=> AMP + 6-Hydroxymethyl-7,8-dihydropterin diphosphate (R03503, EC 2.7.6.3). Catalysed by dihydroneopterin aldolase / 2-amino-4-hydroxy-6-hydroxymethyldihydropteridine diphosphokinase / dihydropteroate synthase: CONPUDRAFT_166442.
Step 9: From the product of step 7: 6-(Hydroxymethyl)-7,8-dihydropterin => Dihydropteroate. 6-(Hydroxymethyl)-7,8-dihydropterin + 4-Aminobenzoate <=> Dihydropteroate + H2O (R03066, EC 2.5.1.15). Catalysed by dihydroneopterin aldolase / 2-amino-4-hydroxy-6-hydroxymethyldihydropteridine diphosphokinase / dihydropteroate synthase: CONPUDRAFT_166442.
Step 10: From the product of step 8: 6-Hydroxymethyl-7,8-dihydropterin diphosphate => Dihydropteroate. 6-Hydroxymethyl-7,8-dihydropterin diphosphate + 4-Aminobenzoate <=> Diphosphate + Dihydropteroate (R03067, EC 2.5.1.15). Catalysed by dihydroneopterin aldolase / 2-amino-4-hydroxy-6-hydroxymethyldihydropteridine diphosphokinase / dihydropteroate synthase: CONPUDRAFT_166442.
Step 11: Dihydropteroate => Dihydrofolate. ATP + Dihydropteroate + L-Glutamate <=> ADP + Orthophosphate + Dihydrofolate (R02237, EC 6.3.2.12, 6.3.2.17). Catalysed by folylpolyglutamate synthase: CONPUDRAFT_103345; dihydrofolate synthase: CONPUDRAFT_103921.
Step 12: Dihydrofolate <=> Tetrahydrofolate. Tetrahydrofolate + NAD+ <=> Dihydrofolate + NADH + H+ (R00936, EC 1.5.1.3). Catalysed by dihydrofolate reductase: CONPUDRAFT_95552. Alternatively: Tetrahydrofolate + NADP+ <=> Dihydrofolate + NADPH + H+ (R00939, EC 1.5.1.3). Catalysed by dihydrofolate reductase: CONPUDRAFT_95552.

## Reaction sequence 2 (genes listed for only part of it)
Step 1: GTP => (8S)-3',8-Cyclo-7,8-dihydroguanosine 5'-triphosphate. Reaction R09394. No gene is listed for this step.
Step 2: (8S)-3',8-Cyclo-7,8-dihydroguanosine 5'-triphosphate => Precursor Z. Reaction R11372. No gene is listed for this step.
Step 3: Precursor Z => Molybdopterin. Precursor Z + 2 Thiocarboxy-[sulfur-carrier protein] <=> Molybdopterin + 2 Sulfur-carrier protein (R09395, EC 2.8.1.12). Catalysed by molybdopterin synthase catalytic subunit: CONPUDRAFT_46788.
Step 4: Molybdopterin => Adenylated molybdopterin. ATP + Molybdopterin <=> Diphosphate + Adenylated molybdopterin (R09726, EC 2.7.7.75). Catalysed by gephyrin: CONPUDRAFT_84906.
Step 5: Adenylated molybdopterin => Molybdoenzyme molybdenum cofactor. Adenylated molybdopterin + Molybdate <=> Molybdoenzyme molybdenum cofactor + AMP + H2O (R09735, EC 2.10.1.1). Catalysed by gephyrin: CONPUDRAFT_84906.

## Further reactions
GTP => 2,5-Diamino-6-(5-phospho-D-ribosylamino)pyrimidin-4(3H)-one. GTP + 4 H2O <=> Formate + 2,5-Diamino-6-(5-phospho-D-ribosylamino)pyrimidin-4(3H)-one + 2 Orthophosphate (R00425, EC 3.5.4.25). Catalysed by GTP cyclohydrolase II: CONPUDRAFT_30497.
4-(beta-D-Ribofuranosyl)aniline 5'-phosphate + 6-Hydroxymethyl-7,8-dihydropterin diphosphate => N-[(7,8-Dihydropterin-6-yl)methyl]-4-(beta-D-ribofuranosyl)aniline 5'-phosphate. 6-Hydroxymethyl-7,8-dihydropterin diphosphate + 4-(beta-D-Ribofuranosyl)aniline 5'-phosphate <=> N-[(7,8-Dihydropterin-6-yl)methyl]-4-(beta-D-ribofuranosyl)aniline 5'-phosphate + Diphosphate (R10339, EC 2.5.1.105). Catalysed by 7,8-dihydropterin-6-yl-methyl-4-(beta-D-ribofuranosyl)aminobenzene 5'-phosphate synthase: CONPUDRAFT_71505.
Dihydrofolate <=> Folate. Dihydrofolate + NAD+ <=> Folate + NADH + H+ (R02235, EC 1.5.1.3). Catalysed by dihydrofolate reductase: CONPUDRAFT_95552.
Folate => Tetrahydrofolate. Tetrahydrofolate + 2 NAD+ <=> Folate + 2 NADH + 2 H+ (R00937, EC 1.5.1.3). Catalysed by dihydrofolate reductase: CONPUDRAFT_95552.
Tetrahydrofolate <=> THF-L-glutamate. ATP + Tetrahydrofolate + L-Glutamate <=> ADP + Orthophosphate + THF-L-glutamate (R00942, EC 6.3.2.17). Catalysed by folylpolyglutamate synthase: CONPUDRAFT_103345.
Folate => Tetrahydrofolate. Tetrahydrofolate + 2 NADP+ <=> Folate + 2 NADPH + 2 H+ (R00940, EC 1.5.1.3). Catalysed by dihydrofolate reductase: CONPUDRAFT_95552.
Dihydrofolate <=> Folate. Dihydrofolate + NADP+ <=> Folate + NADPH + H+ (R02236, EC 1.5.1.3). Catalysed by dihydrofolate reductase: CONPUDRAFT_95552.
7,8-Dihydrobiopterin => Tetrahydrobiopterin. Tetrahydrobiopterin + NADP+ <=> 7,8-Dihydrobiopterin + NADPH + H+ (R11765, EC 1.5.1.3). Catalysed by dihydrofolate reductase: CONPUDRAFT_95552.
Chorismate => 4-Amino-4-deoxychorismate. Chorismate + L-Glutamine <=> 4-Amino-4-deoxychorismate + L-Glutamate (R01716, EC 2.6.1.85). Catalysed by para-aminobenzoate synthetase: CONPUDRAFT_44329.
THF-polyglutamate <=> THF-polyglutamate. ATP + THF-polyglutamate(n) + L-Glutamate <=> ADP + Orthophosphate + THF-polyglutamate(n+1) (R04241, EC 6.3.2.17). Catalysed by folylpolyglutamate synthase: CONPUDRAFT_103345.

This pathway is Folate biosynthesis - Coniophora puteana.
KEGG pathway cput00790
Class: Metabolism > Metabolism of cofactors and vitamins
